Luteimonas sp. R10
==================

Carbohydrate-active enzymes of this genome, by CAZy family (locus or protein name [GenBank protein]).
Taxonomy ID: 3108176
Lineage: cellular organisms; Bacteria; Pseudomonadati; Pseudomonadota; Gammaproteobacteria; Lysobacterales; Lysobacteraceae; Luteimonas; unclassified Luteimonas
Glycoside Hydrolases (GH) in 49 proteins; GlycosylTransferases (GT) in 36 proteins; Polysaccharide Lyases (PL) in 3 proteins; Carbohydrate Esterases (CE) in 7 proteins; Carbohydrate-Binding Modules (CBM) in 11 proteins

GH1 (1): U3649_10775 [WRL49313.1]
GH2 (1): U3649_01480 [WRL51099.1]
GH3 (4): U3649_01535 [WRL51110.1]; U3649_13480 [WRL49810.1]; U3649_18765 [WRL50788.1]; U3649_16160 (NagZ) [WRL50304.1]
GH10 (2): U3649_18730 [WRL50782.1]; U3649_18715 [WRL50779.1]
GH13 (4): U3649_05250 [WRL51789.1]; U3649_08545 [WRL52390.1]; U3649_08575 [WRL52396.1]; U3649_08585 [WRL52398.1]
GH15 (1): U3649_06935 [WRL52098.1]
GH16 (1): U3649_17145 [WRL50484.1]
GH18 (1): U3649_16840 (fragment) [WRL50427.1]
GH19 (2): U3649_13385 [WRL49791.1]; U3649_00330 [WRL50885.1]
GH20 (1): U3649_01080 [WRL51027.1]
GH23 (3): U3649_00005 [WRL50822.1]; U3649_01000 [WRL51013.1]; U3649_08395 [WRL52365.1]
GH23+CBM50 (2): U3649_13715 [WRL49854.1]; U3649_08815 [WRL52434.1]
GH31 (1): U3649_01465 [WRL51096.1]
GH35 (1): U3649_01470 [WRL51097.1]
GH36 (1): U3649_03290 [WRL51432.1]
GH37 (2): U3649_14765 (TreF) [WRL50056.1]; U3649_10920 (TreF) [WRL49338.1]
GH43 (1): U3649_18695 [WRL50775.1]
GH43+CBM91 (2): U3649_18770 (fragment) [WRL50789.1]; U3649_04560 [WRL51664.1]
GH67 (1): U3649_18785 [WRL52660.1]
GH73 (1): U3649_12150 (FlgJ) [WRL49564.1]
GH74 (1): U3649_01485 [WRL51100.1]
GH94 (1): U3649_09905 [WRL49151.1]
GH95 (1): U3649_01460 [WRL52673.1]
GH97 (1): U3649_08320 [WRL52352.1]
GH103 (1): U3649_00290 (MltB) [WRL50878.1]
GH115 (1): U3649_18720 [WRL50780.1]
GH144 (1): U3649_10725 [WRL49304.1]
GH146 (1): U3649_14325 [WRL49972.1]
GH172 (1): U3649_01030 [WRL51017.1]
GH176 (1): U3649_17220 [WRL50499.1]
GH186 (1): U3649_00550 [WRL50929.1]
GHnc (2): U3649_16250 (MltG) [WRL50319.1]; U3649_00285 [WRL50877.1]
GT2 (10): U3649_16915 [WRL50441.1]; U3649_07970 [WRL52286.1]; U3649_00640 [WRL50945.1]; U3649_01565 [WRL51115.1]; U3649_17935 [WRL50632.1]; U3649_11255 (PgaC) [WRL52587.1]; U3649_06585 [WRL52034.1]; U3649_09790 [WRL49132.1]; U3649_06815 [WRL52074.1]; U3649_00545 (MdoH) [WRL50928.1]
GT2+GT2+GTnc (1): U3649_18000 [WRL50645.1]
GT4 (7): U3649_06245 [WRL51977.1]; U3649_06850 [WRL52081.1]; U3649_06820 [WRL52075.1]; U3649_15765 [WRL50235.1]; U3649_17225 [WRL50500.1]; U3649_08615 [WRL52404.1]; U3649_00645 [WRL50946.1]
GT19 (1): U3649_13935 (LpxB) [WRL49897.1]
GT20 (1): U3649_06930 (OtsA) [WRL52097.1]
GT28 (1): U3649_05995 [WRL51929.1]
GT30 (1): U3649_00145 (WaaA) [WRL50849.1]
GT41 (1): U3649_07650 [WRL52229.1]
GT51 (3): U3649_17375 [WRL50528.1]; U3649_16920 (MtgA) [WRL50442.1]; U3649_13000 (PbpC) [WRL49717.1]
GT84+GH189 (1): U3649_11180 [WRL49387.1]
GT119 (2): U3649_06740 (FtsW) [WRL52062.1]; U3649_00295 (RodA) [WRL50879.1]
GTnc (6): U3649_07190 [WRL52144.1]; U3649_17915 [WRL50628.1]; U3649_07185 [WRL52143.1]; U3649_06825 [WRL52076.1]; U3649_06830 [WRL52077.1]; U3649_18010 [WRL50647.1]
PL1 (1): U3649_04515 [WRL51656.1]
PL6 (1): U3649_00580 [WRL50935.1]
PL17 (1): U3649_00575 [WRL50934.1]
CE4+GHnc (1): U3649_11260 (PgaB) (fragment) [WRL52588.1]
CE9 (1): U3649_01050 (NagA) [WRL51021.1]
CE11 (1): U3649_06770 (LpxC) [WRL52068.1]
CE12 (2): U3649_04500 [WRL51654.1]; U3649_04580 [WRL51668.1]
CE20 (2): U3649_01475 [WRL51098.1]; U3649_18780 [WRL50791.1]
CBM48+GH13 (1): U3649_08570 (PulA) [WRL52395.1]
CBM50 (6): U3649_07335 [WRL52172.1]; U3649_00665 [WRL52663.1]; U3649_09440 [WRL49063.1]; U3649_01215 [WRL51051.1]; U3649_14115 [WRL49933.1]; U3649_02550 [WRL51297.1]